Organism: Triticum turgidum
Source: MapMan bin assignment (PLAZA 5.0)

Kinase (3):
TRITD5Bv1G245940, TRITD3Av1G250160, TRITD3Bv1G241980

Dehydrogenase (2):
TRITD5Bv1G202990, TRITD5Av1G206690

Lysine (15):
TRITD1Av1G042200, TRITD1Bv1G045390, TRITD2Av1G235080, TRITD2Av1G274640, TRITD2Bv1G197090, TRITD2Bv1G238580, TRITD4Av1G032800, TRITD4Bv1G117580, TRITD4Bv1G137130, TRITD5Av1G044070, TRITD5Bv1G041310, TRITD6Av1G039730, TRITD6Bv1G052470, TRITD7Av1G247450, TRITD7Bv1G195370

Bifunctional homoserine dehydrogenase and kinase (2):
TRITD5Av1G129910, TRITD5Bv1G108730

Homoserine kinase (2):
TRITD2Bv1G224740, TRITD6Bv1G223980

Methionine (42):
TRITD1Av1G003480, TRITD1Av1G217520, TRITD1Bv1G003160, TRITD1Bv1G015610, TRITD2Av1G012120, TRITD2Av1G241600, TRITD2Av1G283090, TRITD2Bv1G016960, TRITD2Bv1G016970, TRITD2Bv1G017040, TRITD2Bv1G250150, TRITD3Av1G024290, TRITD3Av1G171290, TRITD3Av1G197570, TRITD3Av1G263510, TRITD3Bv1G028160, TRITD3Bv1G150840, TRITD3Bv1G257630, TRITD4Av1G008910, TRITD4Av1G024100, TRITD4Av1G109580, TRITD4Av1G158050, TRITD4Av1G177550, TRITD4Av1G202030, TRITD4Av1G202420,
TRITD4Av1G256200, TRITD4Bv1G003720, TRITD4Bv1G041180, TRITD4Bv1G095730, TRITD4Bv1G146370, TRITD4Bv1G165670, TRITD5Av1G009800, TRITD5Av1G023470, TRITD5Av1G055240, TRITD5Av1G218340, TRITD5Bv1G007980, TRITD5Bv1G026630, TRITD5Bv1G215710, TRITD6Av1G125980, TRITD7Av1G010590, TRITD7Av1G041220, TRITD7Bv1G014850

Threonine (3):
TRITD1Bv1G202840, TRITD3Av1G173390, TRITD3Bv1G154130

Isoleucine (23):
TRITD1Av1G118450, TRITD1Av1G134920, TRITD1Av1G219130, TRITD1Bv1G117860, TRITD1Bv1G129010, TRITD1Bv1G217370, TRITD2Av1G089240, TRITD2Av1G240730, TRITD2Bv1G093630, TRITD2Bv1G201800, TRITD4Av1G026820, TRITD4Av1G173980, TRITD4Bv1G029580, TRITD4Bv1G142950, TRITD4Bv1G199590, TRITD5Av1G249970, TRITD6Av1G180980, TRITD6Bv1G001230, TRITD6Bv1G021150, TRITD6Bv1G129790, TRITD6Bv1G170570, TRITD7Av1G120520, TRITD7Bv1G098890

MapMan bin: Amino acid metabolism > biosynthesis > aspartate family > aspartate-derived amino acids
Identifier: 4.1.2.2
Parent bin: Amino acid metabolism > biosynthesis > aspartate family
Child terms with annotated genes: Amino acid metabolism > biosynthesis > aspartate family > aspartate-derived amino acids > aspartate kinase (3); Amino acid metabolism > biosynthesis > aspartate family > aspartate-derived amino acids > aspartate-semialdehyde dehydrogenase (2); Amino acid metabolism > biosynthesis > aspartate family > aspartate-derived amino acids > lysine (15); Amino acid metabolism > biosynthesis > aspartate family > aspartate-derived amino acids > bifunctional homoserine dehydrogenase and aspartate kinase (2); Amino acid metabolism > biosynthesis > aspartate family > aspartate-derived amino acids > homoserine kinase (2); Amino acid metabolism > biosynthesis > aspartate family > aspartate-derived amino acids > methionine (42); Amino acid metabolism > biosynthesis > aspartate family > aspartate-derived amino acids > threonine (3); Amino acid metabolism > biosynthesis > aspartate family > aspartate-derived amino acids > isoleucine (23)
